A KEGG organism pathway
Organism: Bacteroides pectinophilus (Prokaryotes > Bacteria > Clostridia > unclassified Eubacteriales)
Genes are placed on KEGG's reference pathway by orthology. The organism may not use every step.

Genes:
eno (NQ488_02775): phosphopyruvate hydratase [K01689; EC 4.2.1.11]
NQ488_08715: polyribonucleotide nucleotidyltransferase [K00962; EC 2.7.7.8]
rnr (NQ488_08835): ribonuclease R [K12573; EC 3.1.13.1]
NQ488_10740: DEAD/DEAH box helicase [K05592; EC 5.6.2.7]
recQ (NQ488_02645): DNA helicase RecQ [K03654; EC 5.6.2.4]
rho (NQ488_04470): transcription termination factor Rho [K03628]
rny (NQ488_08195): ribonuclease Y [K18682; EC 3.1.-.-]
NQ488_06780: ribonuclease J [K12574; EC 3.1.-.-]
pfkA (NQ488_03290): 6-phosphofructokinase [K00850; EC 2.7.1.11]
dnaK (NQ488_05820): molecular chaperone DnaK [K04043]
groL (NQ488_04935): chaperonin GroEL [K04077; EC 5.6.1.7]
ppk1 (NQ488_09840): polyphosphate kinase 1 [K00937; EC 2.7.4.1]
NQ488_09850: RNA degradosome polyphosphate kinase [K00937; EC 2.7.4.1]

Name of this pathway: RNA degradation - Bacteroides pectinophilus
KEGG pathway bpen03018
Class: Genetic Information Processing > Folding, sorting and degradation
